Organism: Flavobacterium johnsoniae. Proteins placed by automatic annotation (unreviewed entries).

Other members. Genes: BKM63_15200 (A0A1J7CHK0)

Pathway: L-phenylalanine degradation (amino-acid degradation) in Flavobacterium johnsoniae.
